Glycine biosynthesis in Thermosipho atlanticus DSM 15807

Class: Amino-acid biosynthesis. Proteins placed by automatic annotation (unreviewed entries).

Sub-pathway: glycine from L-serine
Step 1 of 1: glycine hydroxymethyltransferase (EC 2.1.2.1). Genes: glyA (SAMN02745199_1412, A0A1M5TMW7)
  (6R)-5,10-methylene-5,6,7,8-tetrahydrofolate + glycine + H2O = (6S)-5,6,7,8-tetrahydrofolate + L-serine [RHEA:15481]
